A KEGG organism pathway
Organism: Thauera humireducens Piv1 (Prokaryotes > Bacteria > Betaproteobacteria > Thauera)
The steps and any description are KEGG's general ones. This genome's genes are matched to them by orthology.

Genes:
- rppH (C4PIVTH_0336): RNA pyrophosphohydrolase [K08311; EC 3.6.1.-]
- rne (C4PIVTH_3971): ribonuclease E [K08300; EC 3.1.26.12]
- eno (C4PIVTH_4051): enolase [K01689; EC 4.2.1.11]
- pnp (C4PIVTH_4013): polynucleotide phosphorylase [K00962; EC 2.7.7.8]
- rhlE (C4PIVTH_0369): ATP-dependent RNA helicase RhlE [K11927; EC 5.6.2.7]
- rhlE (C4PIVTH_1718): ATP-dependent RNA helicase RhlE [K11927; EC 5.6.2.7]
- rnr (C4PIVTH_0425): RNase R [K12573; EC 3.1.13.1]
- deaD (C4PIVTH_4031): ATP-dependent RNA helicase DeaD [K05592; EC 5.6.2.7]
- recQ (C4PIVTH_0558): ATP-dependent DNA helicase RecQ [K03654; EC 5.6.2.4]
- C4PIVTH_2553: ATP-dependent DNA helicase RecQ [K03654; EC 5.6.2.4]
- rho (C4PIVTH_0195): transcription termination factor Rho [K03628]
- dnaK (C4PIVTH_0162): chaperone protein DnaK [K04043]
- groL (C4PIVTH_2272): chaperonin GroEL [K04077; EC 5.6.1.7]
- hfq (C4PIVTH_0433): RNA-binding protein Hfq [K03666]
- ppk (C4PIVTH_3636): Polyphosphate kinase [K00937; EC 2.7.4.1]
- C4PIVTH_3402: Polyphosphate kinase [K22468; EC 2.7.4.34]
- pcnB (C4PIVTH_2518): poly(A) polymerase I [K00970; EC 2.7.7.19]

This pathway is RNA degradation - Thauera humireducens Piv1.
KEGG pathway thau03018
Class: Genetic Information Processing > Folding, sorting and degradation

The correct processing, quality control and turnover of cellular RNA molecules are critical to many aspects in the expression of genetic information. In eukaryotes, two major pathways of mRNA decay exist and both pathways are initiated by poly(A) shortening of the mRNA. In the 5' to 3' pathway, this is followed by decapping which then permits the 5' to 3' exonucleolytic degradation of transcripts. In the 3' to 5' pathway, the exosome, a large multisubunit complex, plays a key role. The exosome exists in archaeal cells, too. In bacteria, endoribonuclease E, a key enzyme involved in RNA decay and processing, organizes a protein complex called degradosome. RNase E or R interacts with the phosphate-dependent exoribonuclease polynucleotide phosphorylase, DEAD-box helicases, and additional factors in the RNA-degrading complex.
